Pathway: Other glycan degradation - Atribacter laminatus
KEGG pathway alam00511
Organism: Atribacter laminatus (Prokaryotes > Bacteria > Atribacterota > Atribacter)
Projected from a reference pathway through KEGG orthologs, so not all of it need apply to this organism.
Class: Metabolism > Glycan biosynthesis and metabolism

Genes
- RT761_01799: hypothetical protein [K01191; EC 3.2.1.24]
